NAD(+) biosynthesis in Dickeya aquatica

Class: Cofactor biosynthesis. Proteins placed by automatic annotation (unreviewed entries).

Sub-pathway: iminoaspartate from L-aspartate (oxidase route)
Step 1 of 1: L-aspartate oxidase (EC 1.4.3.16). Genes: nadB (DAQ1742_01044, A0A375A7W9)
  L-aspartate + O2 = iminosuccinate + H2O2 [RHEA:25876]

Sub-pathway: nicotinate D-ribonucleotide from nicotinate
Step 1 of 1: nicotinate phosphoribosyltransferase (EC 6.3.4.21). Genes: pncB (DAQ1742_02787, A0A375ACH6)
  5-phospho-alpha-D-ribose 1-diphosphate + nicotinate + ATP + H2O = nicotinate beta-D-ribonucleotide + ADP + phosphate + diphosphate [RHEA:36163]

Sub-pathway: quinolinate from iminoaspartate
Step 1 of 1: quinolinate synthase (EC 2.5.1.72). Genes: nadA (DAQ1742_02963, A0A375ADZ2)
  iminosuccinate + dihydroxyacetone phosphate = quinolinate + phosphate + 2 H2O + H(+) [RHEA:25888]

Sub-pathway: nicotinate D-ribonucleotide from quinolinate
Step 1 of 1: nicotinate-nucleotide diphosphorylase (carboxylating) (EC 2.4.2.19). Genes: nadC (DAQ1742_03800, A0A375AET6)
  nicotinate beta-D-ribonucleotide + CO2 + diphosphate = quinolinate + 5-phospho-alpha-D-ribose 1-diphosphate + 2 H(+) [RHEA:12733]

Sub-pathway: deamido-NAD(+) from nicotinate D-ribonucleotide
Step 1 of 1: nicotinate-nucleotide adenylyltransferase (EC 2.7.7.18). Genes: nadD (DAQ1742_03046, A0A375AD16)
  nicotinate beta-D-ribonucleotide + ATP + H(+) = deamido-NAD(+) + diphosphate [RHEA:22860]

Sub-pathway: NAD(+) from deamido-NAD(+) (ammonia route)
Step 1 of 1: NAD(+) synthase (EC 6.3.1.5). Genes: nadE (DAQ1742_02468, A0A375AB63)
  deamido-NAD(+) + NH4(+) + ATP = AMP + diphosphate + NAD(+) + H(+) [RHEA:21188]
